AGORA2 Lactobacillus lindneri DSM 20690 JCM 11027: Tyrosine metabolism
Organism: Lactobacillus lindneri DSM 20690 JCM 11027
3 reactions and 4 genes.
Reactions are grouped by the subsystem they have in other AGORA2 strains.

1. prephenate dehydrogenase, EC 1.3.1.12
   NAD+ + Prephenate → 3-(4-hydroxyphenyl)pyruvate + CO2 + NADH  (cytoplasm)
   Genes: BHU33_RS06140
   MetaNetX MNXR4402

2. Tyrosine Transaminase, EC 2.6.1.1, 2.6.1.5, 2.6.1.57, 2.6.1.9
   2-Oxoglutarate + L-tyrosine ⇌ 3-(4-hydroxyphenyl)pyruvate + L-glutamate  (cytoplasm)
   Genes: BHU33_RS06040 or BHU33_RS02510 or BHU33_RS04370
   KEGG R00734; MetaNetX MNXR105000

3. PrephenateNADP+ oxidoreductase(decarboxylating), EC 1.3.1.13
   NADP+ + Prephenate → 3-(4-hydroxyphenyl)pyruvate + CO2 + NADPH  (cytoplasm)
   Genes: BHU33_RS06140
   MetaNetX MNXR4403